# Tp2g23870 targets

Organism: Thellungiella parvula
Source: PlantRegMap
Method: promoter scan with the factor's binding motif, no further support

Genes with the motif in their promoter (219):
Tp1g01140, Tp1g03410, Tp1g04380, Tp1g04700, Tp1g04850, Tp1g05760, Tp1g06520, Tp1g07260, Tp1g07540, Tp1g07860, Tp1g08690, Tp1g08700, Tp1g08840, Tp1g09050, Tp1g10840, Tp1g11030, Tp1g12110, Tp1g16500, Tp1g16510, Tp1g17020, Tp1g17240, Tp1g17810, Tp1g18570, Tp1g18770, Tp1g22570,
Tp1g23430, Tp1g23700, Tp1g26590, Tp1g28160, Tp1g29410, Tp1g29810, Tp1g29820, Tp1g30100, Tp1g32580, Tp1g33180, Tp1g33520, Tp1g41930, Tp2g01800, Tp2g01930, Tp2g02320, Tp2g02920, Tp2g03650, Tp2g03830, Tp2g04750, Tp2g05350, Tp2g05520, Tp2g08330, Tp2g08350, Tp2g12000, Tp2g13500,
Tp2g13650, Tp2g16530, Tp2g16590, Tp2g17990, Tp2g18790, Tp2g18830, Tp2g21970, Tp2g22110, Tp2g23750, Tp2g25560, Tp2g25740, Tp2g26250, Tp2g26260, Tp2g27460, Tp2g30610, Tp2g30780, Tp3g00040, Tp3g00050, Tp3g00210, Tp3g00410, Tp3g03090, Tp3g04350, Tp3g04790, Tp3g05590, Tp3g07800,
Tp3g08050, Tp3g08440, Tp3g09420, Tp3g10410, Tp3g10510, Tp3g11440, Tp3g12820, Tp3g13220, Tp3g13310, Tp3g14970, Tp3g17260, Tp3g19620, Tp3g20150, Tp3g20260, Tp3g23190, Tp3g25300, Tp3g29570, Tp3g30340, Tp3g31090, Tp3g31170, Tp3g32330, Tp4g02220, Tp4g03910, Tp4g05820, Tp4g06290,
Tp4g09520, Tp4g12530, Tp4g13070, Tp4g13710, Tp4g13860, Tp4g15900, Tp4g15910, Tp4g17990, Tp4g18960, Tp4g20550, Tp4g21260, Tp4g22260, Tp4g24890, Tp4g24910, Tp4g25430, Tp4g25670, Tp4g27430, Tp4g27470, Tp4g29310, Tp4g29620, Tp5g00380, Tp5g00900, Tp5g00950, Tp5g01170, Tp5g01850,
Tp5g04620, Tp5g04740, Tp5g07740, Tp5g10690, Tp5g10960, Tp5g11590, Tp5g11720, Tp5g12230, Tp5g12560, Tp5g12750, Tp5g13540, Tp5g14080, Tp5g14130, Tp5g14670, Tp5g14680, Tp5g14740, Tp5g15050, Tp5g16230, Tp5g18690, Tp5g24370, Tp5g24450, Tp5g24560, Tp5g24890, Tp5g24940, Tp5g27250,
Tp5g27260, Tp5g27750, Tp5g29030, Tp5g32930, Tp5g34690, Tp6g00810, Tp6g01680, Tp6g04320, Tp6g06240, Tp6g07930, Tp6g09370, Tp6g13300, Tp6g13310, Tp6g13410, Tp6g13720, Tp6g14530, Tp6g15820, Tp6g15890, Tp6g17850, Tp6g18830, Tp6g18920, Tp6g19850, Tp6g21240, Tp6g22370, Tp6g22840,
Tp6g24440, Tp6g24450, Tp6g25040, Tp6g25220, Tp6g28250, Tp6g30630, Tp6g31930, Tp6g33210, Tp6g34720, Tp6g35000, Tp6g36180, Tp6g37070, Tp6g38980, Tp6g39540, Tp6g39940, Tp6g40020, Tp6g40920, Tp7g00120, Tp7g00190, Tp7g00300, Tp7g01340, Tp7g01740, Tp7g09310, Tp7g09320, Tp7g13330,
Tp7g16170, Tp7g17110, Tp7g18520, Tp7g18580, Tp7g20090, Tp7g21030, Tp7g22530, Tp7g22870, Tp7g22880, Tp7g23720, Tp7g26600, Tp7g27390, Tp7g28820, Tp7g34360, Tp7g35510, Tp7g36090, Tp7g36130, Tp7g37120, Tp7g37430
